EMBL GEMs Thermoanaerobacter uzonensis DSM 18761: Cellulose Metabolism
Organism: Thermoanaerobacter uzonensis DSM 18761
3 reactions and 1 gene.
The model file names no subsystems; reactions are grouped by the subsystem or pathway that their identifiers have in BiGG, VMH, KEGG or MetaCyc, so a group may be only a fragment of its pathway.

1. Celluase
   H2O + Cellulose (n=4 repeating units) -> 2 Cellobiose  (cytosol)

2. Cellobiose phosphorylase, EC 2.4.1.20
   Phosphate + Cellobiose <-> D-Glucose 1-phosphate + D-Glucose  (cytosol)
   Genes: WP_072968098.1

3. Celluase
   2 H2O + Cellulose (n=6 repeating units) -> 3 Cellobiose  (cytosol)